# Two-component system - Candidatus Methanosuratincola verstraetei
KEGG pathway mvj02020
Organism: Candidatus Methanosuratincola verstraetei (Prokaryotes > Archaea > Thermoproteota > Methanosuratincola)
Projected from a reference pathway through KEGG orthologs, so not all of it need apply to this organism.
Only part of this genome's gene assignments is listed here.
Class: Environmental Information Processing > Signal transduction

Genes:
- wecB (ACO0C9_03830): UDP-N-acetylglucosamine 2-epimerase (non-hydrolysing) [K01791; EC 5.1.3.14]
- pstS (ACO0C9_01020): phosphate transport system substrate-binding protein [K02040]
- ACO0C9_04970: response regulator [K03413]
- ACO0C9_04915: archaellin/type IV pilin N-terminal domain-containing protein [K07325]
- ACO0C9_04940: type II/IV secretion system ATPase subunit [K07332]
- ACO0C9_06500: type II/IV secretion system ATPase subunit [K07332]
